Trehalose biosynthesis in Acidipropionibacterium jensenii

Class: Glycan biosynthesis. Proteins placed by automatic annotation (unreviewed entries).

Member: trehalose-phosphatase (EC 3.1.3.12). Genes: otsB (NCTC13652_00476, A0A448NWG2)
  alpha,alpha-trehalose 6-phosphate + H2O = alpha,alpha-trehalose + phosphate [RHEA:23420]
Other members. Genes: treZ (NCTC13652_01165, A0A448NYF3)
